# Coenzyme metabolism > iron-sulfur cluster assembly machinery > plastid-to-cytosol iron-sulfur cluster transfer

Organism: Triticum turgidum
Source: MapMan bin assignment (PLAZA 5.0)

Coenzyme metabolism > iron-sulfur cluster assembly machinery > plastid-to-cytosol iron-sulfur cluster transfer > transfer factor (NEET) (1):
TRITD5Av1G173790

Identifier: 7.11.4
Parent bin: Coenzyme metabolism > iron-sulfur cluster assembly machinery
Child terms with annotated genes: Coenzyme metabolism > iron-sulfur cluster assembly machinery > plastid-to-cytosol iron-sulfur cluster transfer > transfer factor (NEET) (1)
